Organism: Ornithinimicrobium humiphilum. Proteins placed by automatic annotation (unreviewed entries).

Sub-pathway: L-glutamate 5-semialdehyde from L-glutamate
Step 1 of 2: glutamate 5-kinase (EC 2.7.2.11). Genes: proB (FB476_2080, A0A543KQ25)
  L-glutamate + ATP = L-glutamyl 5-phosphate + ADP [RHEA:14877]
Step 2 of 2: glutamate-5-semialdehyde dehydrogenase (EC 1.2.1.41). Genes: proA (FB476_2079, A0A543KQ19)
  L-glutamate 5-semialdehyde + phosphate + NADP(+) = L-glutamyl 5-phosphate + NADPH + H(+) [RHEA:19541]

Sub-pathway: L-proline from L-glutamate 5-semialdehyde
Step 1 of 1: pyrroline-5-carboxylate reductase (EC 1.5.1.2). Genes: proC (FB476_0435, A0A543KKP5)
  L-proline + NAD(+) = (S)-1-pyrroline-5-carboxylate + NADH + 2 H(+) [RHEA:14105]
  L-proline + NADP(+) = (S)-1-pyrroline-5-carboxylate + NADPH + 2 H(+) [RHEA:14109]

Not placed at a step:
Other members. Genes: FB476_2554 (A0A543KRD0)

Pathway: L-proline biosynthesis (amino-acid biosynthesis) in Ornithinimicrobium humiphilum.
